# Secondary metabolism > terpenoids > carotenoid biosynthesis > carotenes > lycopene beta cyclase (LCY-b)

Organism: Brassica oleracea
Source: MapMan bin assignment (PLAZA 5.0)

Genes assigned to this bin (1):
- BolC5t34446H

Identifier: 9.1.6.1.6
Parent bin: Secondary metabolism > terpenoids > carotenoid biosynthesis > carotenes
